Organism: Vreelandella populi. Proteins placed by automatic annotation (unreviewed entries).

Sub-pathway: menaquinol from 1,4-dihydroxy-2-naphthoate
Step 2 of 2: demethylmenaquinone methyltransferase (EC 2.1.1.163); 2-methoxy-6-polyprenyl-1,4-benzoquinol methylase (EC 2.1.1.201). Genes: ubiE (ELY37_15780, A0A3S0WLY6)
  a 2-demethylmenaquinol + S-adenosyl-L-methionine = a menaquinol + S-adenosyl-L-homocysteine + H(+) [RHEA:42640]
  a 2-methoxy-6-(all-trans-polyprenyl)benzene-1,4-diol + S-adenosyl-L-methionine = a 5-methoxy-2-methyl-3-(all-trans-polyprenyl)benzene-1,4-diol + S-adenosyl-L-homocysteine + H(+) [RHEA:28286]

Pathway: menaquinone biosynthesis (quinol/quinone metabolism) in Vreelandella populi.
